# Selenocompound metabolism - Methylococcus sp. EFPC2
KEGG pathway meef00450
Organism: Methylococcus sp. EFPC2 (Prokaryotes > Bacteria > other Gammaproteobacteria > Methylococcus)
Derived from the reference map by orthology, which does not show that the pathway is active here.
Only part of this genome's gene assignments is listed here.
Class: Metabolism > Metabolism of other amino acids

Reactions
  Hydrogen selenide => Selenophosphoric acid. ATP + Hydrogen selenide + H2O <=> AMP + Selenophosphoric acid + Orthophosphate (R03595, EC 2.7.9.3). Catalysed by selenide, water dikinase: selD (JWZ97_13065).
  L-Seryl-tRNA(Sec) + Selenophosphoric acid => L-Selenocysteinyl-tRNA(Sec). L-Seryl-tRNA(Sec) + Selenophosphoric acid <=> L-Selenocysteinyl-tRNA(Sec) + Orthophosphate (R08219, EC 2.9.1.1). Catalysed by L-seryl-tRNA(Ser) seleniumtransferase: JWZ97_13105.
  Selenate => Adenylyl selenate. ATP + Selenate <=> Diphosphate + Adenylyl selenate (R04929, EC 2.7.7.4). Catalysed by sulfate adenylyltransferase subunit 1: cysN (JWZ97_01555); sulfate adenylyltransferase subunit 2: cysD (JWZ97_01550).
  L-Selenocysteine => L-Selenocystathionine. O-Phosphorylhomoserine + L-Selenocysteine <=> L-Selenocystathionine + Orthophosphate (R04944, EC 2.5.1.48). Catalysed by cystathionine gamma-synthase: JWZ97_11230.
  Selenohomocysteine => L-Selenomethionine. Selenohomocysteine + 5-Methyltetrahydropteroyltri-L-glutamate <=> L-Selenomethionine + Tetrahydropteroyltri-L-glutamate (R09365, EC 2.1.1.13). Catalysed by 5-methyltetrahydrofolate--homocysteine methyltransferase: metH (JWZ97_03720).
  L-Selenomethionine => Selenomethionyl-tRNA(Met). ATP + L-Selenomethionine + tRNA(Met) <=> AMP + Diphosphate + Selenomethionyl-tRNA(Met) (R04773, EC 6.1.1.10). Catalysed by methionyl-tRNA synthetase: metG (JWZ97_13570).
  L-Selenocysteine => L-Selenocystathionine. O-Succinyl-L-homoserine + L-Selenocysteine <=> L-Selenocystathionine + Succinate (R04946, EC 2.5.1.48). Catalysed by cystathionine gamma-synthase: JWZ97_11230.
  Selenite => Hydrogen selenide. Hydrogen selenide + 3 NADP+ + 3 H2O <=> Selenite + 3 NADPH + 5 H+ (R03596, EC 1.8.1.9). Catalysed by thioredoxin reductase (NADPH): trxB (JWZ97_07285).
  Methylselenic acid => Methaneselenol. 2 NADPH + 2 H+ + Methylselenic acid <=> 2 NADP+ + 2 H2O + Methaneselenol (R09372, EC 1.8.1.9). Catalysed by thioredoxin reductase (NADPH): trxB.
